Metabolic network rhea_LISMO of Listeria monocytogenes serovar 1/2a (strain ATCC BAA-679 / EGD-e): one group of reactions.

- phosphoserine transaminase: 2-oxoglutarate + 4-(phosphooxy)-L-threonine <=> (R)-3-hydroxy-2-oxo-4-phosphooxybutanoate + L-glutamate [generic compartment 1]. Genes: serC
- glutamine--fructose-6-phosphate transaminase (isomerizing): beta-D-fructose 6-phosphate + L-glutamine <=> alpha-D-glucosamine 6-phosphate + L-glutamate [generic compartment 1]. Genes: lmo0727
- phosphoserine transaminase: O-phospho-L-serine + 2-oxoglutarate <=> 3-phosphooxypyruvate + L-glutamate [generic compartment 1]. Genes: serC
- acetylornithine transaminase: N-acetyl-L-glutamate 5-semialdehyde + L-glutamate <=> 2-oxoglutarate + N(2)-acetyl-L-ornithine [generic compartment 1]. Genes: argD
- D-amino-acid transaminase: D-alanine + 2-oxoglutarate <=> pyruvate + D-glutamate [generic compartment 1]. Genes: daaA
- histidinol-phosphate transaminase: 2-oxoglutarate + L-histidinol phosphate <=> 3-(imidazol-4-yl)-2-oxopropyl phosphate + L-glutamate [generic compartment 1]. Genes: hisC

Group: Transferases: transferring nitrogenous groups (EC 2.6)
